KBase model GCF_000194625.1: Lipopolysaccharide biosynthesis
Organism: Archaeoglobus veneficus SNP6
18 reactions.
The model file names no subsystems; reactions are grouped by the subsystem or pathway that their identifiers have in BiGG, VMH, KEGG or MetaCyc, so a group may be only a fragment of its pathway.

1. (R)-3-Hydroxytetradecanoly-[acyl-carrier-protein]:UDP-N-acetyl-glucosamine 3-O-(3-hydroxytetradecanoyl)transferase (rxn06729_c0), EC 2.3.1.129
   UDP-N-acetylglucosamine + H+ + HMA -> UDP-3-O-(beta-hydroxymyristoyl)-N-acetylglucosamine + ACP  (cytosol)

2. UDP-3-O-[(3R)-3-hydroxymyristoyl]-N-acetylglucosamine amidohydrolase (rxn03146_c0), EC 3.5.1.108
   H2O + UDP-3-O-(beta-hydroxymyristoyl)-N-acetylglucosamine -> Acetate + UDP-3-O-(beta-hydroxymyristoyl)-D-glucosamine  (cytosol)

3. (3R)-3-hydroxymyristoyl-[acyl-carrier protein]:UDP-3-O-[(3R)-3-hydroxymyristoyl]-alpha-D-glucosamine N-acetyltransferase (rxn06723_c0), EC 2.3.1.191
   UDP-3-O-(beta-hydroxymyristoyl)-D-glucosamine + HMA -> UDP-2,3-bis(3-hydroxytetradecanoyl)glucosamine + ACP  (cytosol)

4. UDP-2,3-bis[(3R)-3-hydroxymyristoyl]-alpha-D-glucosamine 2,3-bis[(3R)-3-hydroxymyristoyl]-beta-D-glucosaminyl 1-phosphate phosphohydrolase (rxn03130_c0), EC 3.6.1.54
   H2O + UDP-2,3-bis(3-hydroxytetradecanoyl)glucosamine -> 2 H+ + UMP + Lipid X  (cytosol)

5. UDP-2,3-bis(3-hydroxytetradecanoyl)glucosamine:2,3-bis-(3-hydroxytetradecanoyl)-alpha-D-glucosaminyl-1-phosphate 2,3-bis(3-hydroxytetradecanoyl)-glucosaminyltransferase (rxn03159_c0), EC 2.4.1.182
   UDP-2,3-bis(3-hydroxytetradecanoyl)glucosamine + Lipid X -> UDP + Lipid A disaccharide  (cytosol)

6. ATP:2,3,2',3'-tetrakis(3-hydroxytetradecanoyl)-D-glucosaminyl-beta-D-1,6-glucosaminyl-alpha-phosphate 4-O'-phosphotransferase (rxn03181_c0), EC 2.7.1.130
   ATP + Lipid A disaccharide -> ADP + H+ + Lipid IV(A)  (cytosol)

7. CMP-3-deoxy-D-manno-oct-2-ulosonate:lipid IVA 3-deoxy-D-manno-oct-2-ulosonate transferase (rxn03182_c0), EC 2.4.99.12
   CMP-KDO + Lipid IV(A) -> CMP + H+ + KDO-lipid IV(A)  (cytosol)

8. CMP-3-deoxy-D-manno-oct-2-ulosonate:(KDO)-lipid IVA 3-deoxy-D-manno-oct-2-ulosonate transferase (rxn03439_c0), EC 2.4.99.13
   CMP-KDO + KDO-lipid IV(A) -> CMP + H+ + kdo2-lipid iva  (cytosol)

9. Endotoxin Synthesis (lauroyl transferase) (rxn06865_c0), EC 2.3.1.-, 2.3.1.241
   kdo2-lipid iva + Dodecanoyl-ACP -> Lauroyl-KDO2-lipid IV(A) + ACP  (cytosol)

10. Endotoxin Synthesis (myristoyl transferase) (rxn06848_c0), EC 2.3.1.-
   Lauroyl-KDO2-lipid IV(A) + Myristoyl-ACP -> kdo2-lipid a + ACP  (cytosol)

11. phosphoenolpyruvate:D-arabinose-5-phosphate C-(1-carboxyvinyl)transferase (phosphate-hydrolysing, 2-carboxy-2-oxoethyl-forming) (rxn02331_c0), EC 2.5.1.55, 4.1.2.16
   H2O + Phosphoenolpyruvate + D-Arabinose5-phosphate -> Phosphate + 3-Deoxy-D-manno-octulosonate8-phosphate  (cytosol)

12. 3-Deoxy-D-manno-octulosonate-8-phosphate 8-phosphohydrolase (rxn02404_c0), EC 3.1.3.45
   H2O + 3-Deoxy-D-manno-octulosonate8-phosphate -> Phosphate + KDO  (cytosol)

13. CTP:3-deoxy-D-manno-octulosonate cytidylyltransferase (rxn02405_c0), EC 2.7.7.38
   CTP + KDO -> PPi + H+ + CMP-KDO  (cytosol)

14. D-glycero-beta-D-manno-heptose-7-phosphate aldose-ketose-isomerase (rxn03917_c0), EC 5.3.1.28
   Sedoheptulose7-phosphate -> D-Glycero-D-manno-heptose7-phosphate  (cytosol)

15. ATP:D-glycero-beta-D-manno-heptose 7-phosphate 1-phosphotransferase (rxn03918_c0), EC 2.7.1.167
   ATP + D-Glycero-D-manno-heptose7-phosphate -> ADP + H+ + D-Glycero-D-manno-heptose1-7-bisphosphate  (cytosol)

16. D-glycero-beta-D-manno-heptose 1,7-bisphosphate 7-phosphohydrolase (rxn03919_c0), EC 3.1.3.82
   H2O + D-Glycero-D-manno-heptose1-7-bisphosphate -> Phosphate + D-Glycero-D-manno-heptose1-phosphate  (cytosol)

17. ATP:D-glycero-beta-D-manno-heptose 1-phosphate adenylyltransferase (rxn03916_c0), EC 2.7.7.70
   ATP + D-Glycero-D-manno-heptose1-phosphate -> PPi + ADP-D-glycero-D-manno-heptose  (cytosol)

18. ADP-D-glycero-D-manno-heptose 6-epimerase (rxn03511_c0), EC 5.1.3.20
   ADP-D-glycero-D-manno-heptose -> ADP-L-glycero-D-manno-heptose  (cytosol)